Organism: Zemynaea arenosa. Proteins placed by automatic annotation (unreviewed entries).

Sub-pathway: 2-oxobutanoate from L-threonine
Step 1 of 1: threonine ammonia-lyase (EC 4.3.1.19). Genes: ilvA (E4L96_13215, A0A4Y9S9J2)
  L-threonine = 2-oxobutanoate + NH4(+) [RHEA:22108]

Sub-pathway: L-isoleucine from 2-oxobutanoate
Step 1 of 4: acetolactate synthase (EC 2.2.1.6). Genes: ilvN (E4L96_19055, A0A4Y9RY35), E4L96_19060 (A0A4Y9RYC0)
  2 pyruvate + H(+) = (2S)-2-acetolactate + CO2 [RHEA:25249]
Step 2 of 4: ketol-acid reductoisomerase (NADP(+)) (EC 1.1.1.86); ketol-acid reductoisomerase [NAD(P)(+)] (EC 1.1.1.383). Genes: ilvC (E4L96_19050, A0A4Y9S071)
  (2R)-2,3-dihydroxy-3-methylbutanoate + NADP(+) = (2S)-2-acetolactate + NADPH + H(+) [RHEA:22068]
  (2R,3R)-2,3-dihydroxy-3-methylpentanoate + NADP(+) = (S)-2-ethyl-2-hydroxy-3-oxobutanoate + NADPH + H(+) [RHEA:13493]
Step 3 of 4: dihydroxy-acid dehydratase (EC 4.2.1.9). Genes: ilvD (E4L96_01900, A0A4Y9SUW0)
  (2R)-2,3-dihydroxy-3-methylbutanoate = 3-methyl-2-oxobutanoate + H2O [RHEA:24809]
  (2R,3R)-2,3-dihydroxy-3-methylpentanoate = (S)-3-methyl-2-oxopentanoate + H2O [RHEA:27694]

Pathway: L-isoleucine biosynthesis (amino-acid biosynthesis) in Zemynaea arenosa.
